Biotin metabolism - Aerococcus urinae
KEGG pathway aun00780
Organism: Aerococcus urinae (Prokaryotes > Bacteria > Bacilli > Aerococcus)
Projected from a reference pathway through KEGG orthologs, so not all of it need apply to this organism.
Only part of this genome's gene assignments is listed here.
Class: Metabolism > Metabolism of cofactors and vitamins

Biotin (vitamin H or vitamin B7) is the essential cofactor of biotin-dependent carboxylases, such as pyruvate carboxylase and acetyl-CoA carboxylase. Mammals cannot synthesize biotin, while in bacteria, fungi, and plants it is synthesized from pimelate thioester through different pathways. In E. coli and many organisms, pimelate thioester is derived from malonyl-ACP. The pathway starts with the methylation to malonyl-ACP methyl ester, followed by the fatty acid chain elongation cycle to form pimeloyl-ACP methyl ester, which is then demethylated to form pimeloyl-ACP. Pimeloyl-ACP is converted to biotin through the final four steps in the biotin bicyclic ring assembly, which are conserved among biotin-producing organisms. In B. subtilis, biotin is derived from pimeloyl-ACP formed by oxidative cleavage of long-chain acyl-ACPs. Some bacteria synthesize biotin from pimeloyl-CoA derived from pimelate. Biotin is covalently attached to biotin-dependent carboxylase by biotin protein ligase, also known as holocarboxylase synthase in mammals, to form an active holocarboxylase. After degradation of the biotinylated carboxylase into biocytin, it is further degraded by biotinidase to release free biotin, which is recycled in holocarboxylase synthesis. Biotin is catabolized by beta-oxidation of the valeric acid side chain or oxidation of sulfur in the heterocyclic ring.

Pimeloyl-ACP biosynthesis, BioC-BioH pathway, malonyl-ACP => pimeloyl-ACP (module M00572, partly present):
1) Malonyl-[acyl-carrier protein] => Malonyl-[acp] methyl ester. Reaction R09543.
2) Malonyl-[acp] methyl ester => 3-Ketoglutaryl-[acp] methyl ester. Malonyl-[acp] methyl ester + Malonyl-[acyl-carrier protein] <=> 3-Ketoglutaryl-[acp] methyl ester + CO2 + Acyl-carrier protein (R10115, EC 2.3.1.179). Catalysed by 3-oxoacyl-[acyl-carrier-protein] synthase II: AWM73_04855.
3) 3-Ketoglutaryl-[acp] methyl ester => 3-Hydroxyglutaryl-[acp] methyl ester. 3-Ketoglutaryl-[acp] methyl ester + NADPH + H+ <=> 3-Hydroxyglutaryl-[acp] methyl ester + NADP+ (R10116, EC 1.1.1.100). Catalysed by 3-oxoacyl-[acyl-carrier protein] reductase: AWM73_02440, AWM73_04090, AWM73_04860, AWM73_07955.
4) 3-Hydroxyglutaryl-[acp] methyl ester => Enoylglutaryl-[acp] methyl ester. 3-Hydroxyglutaryl-[acp] methyl ester <=> Enoylglutaryl-[acp] methyl ester + H2O (R10117, EC 4.2.1.59). Catalysed by 3-hydroxyacyl-[acyl-carrier-protein] dehydratase: AWM73_04845.
5) Enoylglutaryl-[acp] methyl ester => Glutaryl-[acp] methyl ester. Reaction R10118.
6) Glutaryl-[acp] methyl ester => 3-Ketopimeloyl-[acp] methyl ester. Glutaryl-[acp] methyl ester + Malonyl-[acyl-carrier protein] <=> 3-Ketopimeloyl-[acp] methyl ester + CO2 + Acyl-carrier protein (R10119, EC 2.3.1.179). Catalysed by 3-oxoacyl-[acyl-carrier-protein] synthase II: AWM73_04855.
7) 3-Ketopimeloyl-[acp] methyl ester => 3-Hydroxypimeloyl-[acp] methyl ester. 3-Ketopimeloyl-[acp] methyl ester + NADPH + H+ <=> 3-Hydroxypimeloyl-[acp] methyl ester + NADP+ (R10120, EC 1.1.1.100). Catalysed by 3-oxoacyl-[acyl-carrier protein] reductase: AWM73_02440, AWM73_04090, AWM73_04860, AWM73_07955.
8) 3-Hydroxypimeloyl-[acp] methyl ester => Enoylpimeloyl-[acp] methyl ester. 3-Hydroxypimeloyl-[acp] methyl ester <=> Enoylpimeloyl-[acp] methyl ester + H2O (R10121, EC 4.2.1.59). Catalysed by 3-hydroxyacyl-[acyl-carrier-protein] dehydratase: AWM73_04845.
9) Enoylpimeloyl-[acp] methyl ester => Pimeloyl-[acyl-carrier protein] methyl ester. Reaction R10122.
10) Pimeloyl-[acyl-carrier protein] methyl ester => Pimeloyl-[acyl-carrier protein]. Reaction R09725.

Further reactions:
- Biotin => Biotinyl-5'-AMP. ATP + Biotin <=> Diphosphate + Biotinyl-5'-AMP (R01074, EC 6.3.4.15). Catalysed by BirA family transcriptional regulator, biotin operon repressor / biotin---[acetyl-CoA-carboxylase] ligase: AWM73_01420.
- Biotinyl-5'-AMP => Holo-[carboxylase]. Biotinyl-5'-AMP + Apo-[carboxylase] <=> AMP + Holo-[carboxylase] (R05145, EC 6.3.4.15). Catalysed by BirA family transcriptional regulator, biotin operon repressor / biotin---[acetyl-CoA-carboxylase] ligase: AWM73_01420.
